Thiamine metabolism - Nitrosopumilus adriaticus
KEGG pathway nin00730
Organism: Nitrosopumilus adriaticus (Prokaryotes > Archaea > Nitrososphaerota > Nitrosopumilus)
Genes are placed on KEGG's reference pathway by orthology. The organism may not use every step.
Class: Metabolism > Metabolism of cofactors and vitamins

Thiamine biosynthesis, archaea, AIR (+ NAD+) => TMP/TPP (module M00896, complete in this genome)
1. Glycine + NAD+ => ADP-5-ethyl-4-methylthiazole-2-carboxylate. NAD+ + Glycine + Hydrogen sulfide <=> Nicotinamide + ADP-5-ethyl-4-methylthiazole-2-carboxylate + 3 H2O (R12026, EC 2.4.2.59). Catalysed by sulfide-dependent adenosine diphosphate thiazole synthase: NADRNF5_1474.
2. ADP-5-ethyl-4-methylthiazole-2-carboxylate => 2-(2-Carboxy-4-methylthiazol-5-yl)ethyl phosphate. Reaction R10711. No gene is listed for this step.
3. New starting compound: Aminoimidazole ribotide => 4-Amino-2-methyl-5-(phosphooxymethyl)pyrimidine. Aminoimidazole ribotide + S-Adenosyl-L-methionine <=> 4-Amino-2-methyl-5-(phosphooxymethyl)pyrimidine + 5'-Deoxyadenosine + L-Methionine + Formate + CO (R03472, EC 4.1.99.17). Catalysed by phosphomethylpyrimidine synthase: thiC (NADRNF5_1637).
4. 4-Amino-2-methyl-5-(phosphooxymethyl)pyrimidine => 4-Amino-5-hydroxymethyl-2-methylpyrimidine diphosphate. ATP + 4-Amino-2-methyl-5-(phosphooxymethyl)pyrimidine <=> ADP + 4-Amino-5-hydroxymethyl-2-methylpyrimidine diphosphate (R04509, EC 2.7.4.7). Catalysed by hydroxymethylpyrimidine kinase / phosphomethylpyrimidine kinase / thiamine-phosphate diphosphorylase: NADRNF5_1639.
5. 4-Amino-5-hydroxymethyl-2-methylpyrimidine diphosphate + 2-(2-Carboxy-4-methylthiazol-5-yl)ethyl phosphate => Thiamin monophosphate. 4-Amino-5-hydroxymethyl-2-methylpyrimidine diphosphate + 2-(2-Carboxy-4-methylthiazol-5-yl)ethyl phosphate <=> Thiamin monophosphate + Diphosphate + CO2 (R10712, EC 2.5.1.3). Catalysed by hydroxymethylpyrimidine kinase / phosphomethylpyrimidine kinase / thiamine-phosphate diphosphorylase: NADRNF5_1639.
6. Thiamin monophosphate => Thiamin diphosphate. ATP + Thiamin monophosphate <=> ADP + Thiamin diphosphate (R00617, EC 2.7.4.16). Catalysed by thiamine-monophosphate kinase: thiL (NADRNF5_0436).

Thiamine salvage pathway, HMP/HET => TMP (module M00899, partly present)
1. 5-(2-Hydroxyethyl)-4-methylthiazole => 4-Methyl-5-(2-phosphooxyethyl)thiazole. Reaction R04448. No gene is listed for this step.
2. New starting compound: 4-Amino-5-hydroxymethyl-2-methylpyrimidine => 4-Amino-2-methyl-5-(phosphooxymethyl)pyrimidine. ATP + 4-Amino-5-hydroxymethyl-2-methylpyrimidine <=> ADP + 4-Amino-2-methyl-5-(phosphooxymethyl)pyrimidine (R03471, EC 2.7.1.49). Catalysed by hydroxymethylpyrimidine kinase / phosphomethylpyrimidine kinase / thiamine-phosphate diphosphorylase: NADRNF5_1639.
3. 4-Amino-2-methyl-5-(phosphooxymethyl)pyrimidine => 4-Amino-5-hydroxymethyl-2-methylpyrimidine diphosphate. Reaction R04509 (NADRNF5_1639), as in step 4 of module M00896.
4. 4-Amino-5-hydroxymethyl-2-methylpyrimidine diphosphate + 4-Methyl-5-(2-phosphooxyethyl)thiazole => Thiamin monophosphate. 4-Amino-5-hydroxymethyl-2-methylpyrimidine diphosphate + 4-Methyl-5-(2-phosphooxyethyl)thiazole <=> Diphosphate + Thiamin monophosphate (R03223, EC 2.5.1.3). Catalysed by hydroxymethylpyrimidine kinase / phosphomethylpyrimidine kinase / thiamine-phosphate diphosphorylase: NADRNF5_1639.

Further reactions
  Thiamin diphosphate => Thiamin triphosphate. Thiamin diphosphate + ADP <=> Thiamin triphosphate + AMP (R11319, EC 2.7.4.3). Catalysed by adenylate kinase: adkA (NADRNF5_1776).
  [Enzyme]-cysteine + L-Cysteine => [Enzyme]-S-sulfanylcysteine. [Enzyme]-cysteine + L-Cysteine <=> [Enzyme]-S-sulfanylcysteine + L-Alanine (R07460, EC 2.8.1.7). Catalysed by cysteine desulfurase: iscS (NADRNF5_1911).

Compounds on the reference map, across all species
NAD+; Pyridoxal phosphate; Pyruvate; Glycine; Thiamin diphosphate; L-Tyrosine; L-Cysteine; D-Glyceraldehyde 3-phosphate; Thiamine; Thiamin monophosphate; 4-Amino-5-hydroxymethyl-2-methylpyrimidine; Thiamine acetic acid; Thiamin triphosphate; Aminoimidazole ribotide; 5-(2-Hydroxyethyl)-4-methylthiazole; 4-Methyl-5-(2-phosphooxyethyl)thiazole; 4-Amino-2-methyl-5-(phosphooxymethyl)pyrimidine; 4-Amino-5-hydroxymethyl-2-methylpyrimidine diphosphate; Thiamine aldehyde; 1-Deoxy-D-xylulose 5-phosphate; Iminoglycine; Sulfur-carrier protein; [Enzyme]-cysteine; [Enzyme]-S-sulfanylcysteine; Adenylyl-[sulfur-carrier protein]; Thiocarboxy-[sulfur-carrier protein]; N-Formyl-4-amino-5-aminomethyl-2-methylpyrimidine; 2-[(2R,5Z)-2-Carboxy-4-methylthiazol-5(2H)-ylidene]ethyl phosphate; 2-(2-Carboxy-4-methylthiazol-5-yl)ethyl phosphate; 4-Amino-5-aminomethyl-2-methylpyrimidine; ADP-5-ethyl-4-methylthiazole-2-carboxylate

Modules complete in this genome
  Thiamine biosynthesis, archaea, AIR (+ NAD+) => TMP/TPP (M00896)

Related pathways
  Glycolysis / Gluconeogenesis; Purine metabolism; Glycine, serine and threonine metabolism; Cysteine and methionine metabolism; Phenylalanine, tyrosine and tryptophan biosynthesis; Vitamin B6 metabolism
